Pathway: Sphingolipid metabolism - Oxyura jamaicensis (ruddy duck)
KEGG pathway oja00600
Organism: Oxyura jamaicensis (ruddy duck) (Eukaryotes > Animals > Birds > Anseriformes)
The steps and any description are KEGG's general ones. This genome's genes are matched to them by orthology.
Only part of this genome's gene assignments is listed here.
Class: Metabolism > Lipid metabolism

## Sphingosine biosynthesis (module M00099, complete in this genome)
1. Palmitoyl-CoA => 3-Dehydrosphinganine. Palmitoyl-CoA + L-Serine <=> 3-Dehydrosphinganine + CoA + CO2 (R01281, EC 2.3.1.50). Catalysed by serine palmitoyltransferase: SPTLC1 (118155981), SPTLC3 (118164898), SPTLC2 (118167582).
2. 3-Dehydrosphinganine => Sphinganine. Sphinganine + NADP+ <=> 3-Dehydrosphinganine + NADPH + H+ (R02978, EC 1.1.1.102). Catalysed by 3-dehydrosphinganine reductase: KDSR (118162202).
3. Sphinganine => Dihydroceramide. Acyl-CoA + Sphinganine <=> CoA + Dihydroceramide (R06517, EC 2.3.1.297, 2.3.1.298, 2.3.1.299). Catalysed by sphingoid base N-stearoyltransferase: CERS1 (118179224); very-long-chain ceramide synthase: CERS2 (118178229), 118179180; very-long-chain ceramide synthase / ultra-long-chain ceramide synthase: CERS3 (118172305).
4. Dihydroceramide => N-Acylsphingosine. Dihydroceramide + 2 Ferrocytochrome b5 + Oxygen + 2 H+ <=> N-Acylsphingosine + 2 Ferricytochrome b5 + 2 H2O (R06519, EC 1.14.19.17). Catalysed by sphingolipid 4-desaturase/C4-monooxygenase: DEGS1 (118164064), DEGS2 (118168511).
5. N-Acylsphingosine => Sphingosine. N-Acylsphingosine + H2O <=> Fatty acid + Sphingosine (R01494, EC 3.5.1.23). Catalysed by alkaline ceramidase: ACER2 (118156045), ACER1 (118179052); acid ceramidase: ASAH1 (118165995); neutral ceramidase: 118169420.

## Sulfoglycolipids biosynthesis, ceramide/1-alkyl-2-acylglycerol => sulfatide/seminolipid (module M00067, complete in this genome)
1. N-Acylsphingosine => Galactosylceramide. UDP-alpha-D-galactose + N-Acylsphingosine <=> UDP + Galactosylceramide (R01500, EC 2.4.1.47). Catalysed by ceramide galactosyltransferase: UGT8 (118166577), 118169367.
2. Galactosylceramide => Sulfatide. 3'-Phosphoadenylyl sulfate + Galactosylceramide <=> Adenosine 3',5'-bisphosphate + Sulfatide (R04017, EC 2.8.2.11). Catalysed by galactosylceramide sulfotransferase: GAL3ST1 (118157945).
3. New starting compound: 1-Alkyl-2-acylglycerol => Galactosyl-1-alkyl-2-acylglycerol. 1-Alkyl-2-acylglycerol + UDP-alpha-D-galactose <=> Galactosyl-1-alkyl-2-acylglycerol + UDP (R10804, EC 2.4.1.47). Catalysed by ceramide galactosyltransferase: UGT8, 118169367.
4. Galactosyl-1-alkyl-2-acylglycerol => Seminolipid. 3'-Phosphoadenylyl sulfate + Galactosyl-1-alkyl-2-acylglycerol <=> Adenosine 3',5'-bisphosphate + Seminolipid (R10805, EC 2.8.2.11). Catalysed by galactosylceramide sulfotransferase: GAL3ST1.

## Further reactions
Glucosylceramide => Lactosylceramide. Glucosylceramide + UDP-alpha-D-galactose <=> Lactosylceramide + UDP (R03354, EC 2.4.1.274). Catalysed by beta-1,4-galactosyltransferase 6: B4GALT6 (118161748); beta-1,4-galactosyltransferase 5: B4GALT5 (118176737).
Sphingosine => Sphingosine 1-phosphate. Sphingosine + ATP <=> Sphingosine 1-phosphate + ADP (R01926, EC 2.7.1.91). Catalysed by sphingosine kinase: SPHK1 (118176017).
Dihydroceramide => Sphinganine. Dihydroceramide + H2O <=> Fatty acid + Sphinganine (R06518, EC 3.5.1.23). Catalysed by dihydroceramidase: ACER3 (118169246); acid ceramidase: ASAH1; neutral ceramidase: 118169420.
Sphinganine => Sphinganine 1-phosphate. ATP + Sphinganine <=> ADP + Sphinganine 1-phosphate (R02976, EC 2.7.1.91). Catalysed by sphingosine kinase: SPHK1.
Sphinganine 1-phosphate => Sphinganine. Sphinganine 1-phosphate + H2O <=> Sphinganine + Orthophosphate (R06520, EC 3.1.3.4). Catalysed by phospholipid phosphatase: PLPP1 (118155717), PLPP2 (118158474), PLPP3 (118170743); sphingosine-1-phosphate phosphatase 1: SGPP1 (118168022); sphingosine-1-phosphate phosphotase 2: SGPP2 (118171736).
Phytoceramide => Phytosphingosine. Phytoceramide + H2O <=> Fatty acid + Phytosphingosine (R06528, EC 3.5.1.23). Catalysed by acid ceramidase: ASAH1; neutral ceramidase: 118169420.
N-Acylsphingosine => Ceramide 1-phosphate. ATP + N-Acylsphingosine <=> ADP + Ceramide 1-phosphate (R01495, EC 2.7.1.138). Catalysed by ceramide kinase: CERK (118167838).
Ceramide 1-phosphate => N-Acylsphingosine. Ceramide 1-phosphate + H2O <=> N-Acylsphingosine + Orthophosphate (R06522, EC 3.1.3.4). Catalysed by phospholipid phosphatase: PLPP1, PLPP2, PLPP3; sphingosine-1-phosphate phosphatase 1: SGPP1; sphingosine-1-phosphate phosphotase 2: SGPP2.
Galactosylceramide => N-Acylsphingosine. Galactosylceramide + H2O <=> D-Galactose + N-Acylsphingosine (R03617, EC 3.2.1.46). Catalysed by galactosylceramidase: GALC (118167732).
Sphingomyelin => N-Acylsphingosine. Sphingomyelin + H2O <=> N-Acylsphingosine + Choline phosphate (R02541, EC 3.1.4.12). Catalysed by sphingomyelin phosphodiesterase: SMPD1 (118156802); sphingomyelin phosphodiesterase 2: SMPD2 (118178351); sphingomyelin phosphodiesterase 3: SMPD3 (118172558); sphingomyelin phosphodiesterase 4: SMPD4 (118175072); ectonucleotide pyrophosphatase/phosphodiesterase family member 7: ENPP7 (118158035).
N-Acylsphingosine <=> Sphingomyelin. N-Acylsphingosine + Phosphatidylcholine <=> Sphingomyelin + 1,2-Diacyl-sn-glycerol (R08969, EC 2.7.8.27). Catalysed by sphingomyelin synthase / ceramide phosphoethanolamine synthase / phosphatidylethanolamine phospholipase C: SGMS2 (118165781), SGMS1 (118169435).
N-Acylsphingosine => Ceramide phosphoethanolamine. Phosphatidylethanolamine + N-Acylsphingosine <=> Ceramide phosphoethanolamine + 1,2-Diacyl-sn-glycerol (R13541, EC 2.7.8.48). Catalysed by sphingomyelin synthase / ceramide phosphoethanolamine synthase / phosphatidylethanolamine phospholipase C: SGMS2, SGMS1; ceramide phosphoethanolamine synthase / phosphatidylethanolamine phospholipase C: SAMD8 (118168939).
Digalactosylceramide => Galactosylceramide. Digalactosylceramide + H2O <=> Galactosylceramide + D-Galactose (R04019, EC 3.2.1.22). Catalysed by alpha-galactosidase: GLA (118166796).
Sulfatide => Galactosylceramide. Sulfatide + H2O <=> Galactosylceramide + Sulfate (R04856, EC 3.1.6.8). Catalysed by arylsulfatase A: ARSA (118156863).
Digalactosylceramide => Digalactosylceramide sulfate. 3'-Phosphoadenylyl sulfate + Digalactosylceramide <=> Adenosine 3',5'-bisphosphate + Digalactosylceramide sulfate (R05105, EC 2.8.2.11). Catalysed by galactosylceramide sulfotransferase: GAL3ST1.
Sphingosine => N-Acylsphingosine. Acyl-CoA + Sphingosine <=> CoA + N-Acylsphingosine (R01496, EC 2.3.1.297, 2.3.1.298, 2.3.1.299). Catalysed by sphingoid base N-stearoyltransferase: CERS1; very-long-chain ceramide synthase: CERS2, 118179180; very-long-chain ceramide synthase / ultra-long-chain ceramide synthase: CERS3.
Sphingosine => Psychosine. UDP-alpha-D-galactose + Sphingosine <=> UDP + Psychosine (R01928, EC 2.4.1.47). Catalysed by ceramide galactosyltransferase: UGT8, 118169367.
Psychosine => Sphingosine. Psychosine + H2O <=> D-Galactose + Sphingosine (R13179, EC 3.2.1.46). Catalysed by galactosylceramidase: GALC.
Glucosylceramide => N-Acylsphingosine. Glucosylceramide + H2O <=> D-Glucose + N-Acylsphingosine (R01498, EC 3.2.1.45). Catalysed by non-lysosomal glucosylceramidase: GBA2 (118156262).
Lactosylceramide => Glucosylceramide. Lactosylceramide + H2O <=> Glucosylceramide + D-Galactose (R03355, EC 3.2.1.23). Catalysed by beta-galactosidase: GLB1 (118161933).
Lactosylceramide => Lactosylceramide sulfate. 3'-Phosphoadenylyl sulfate + Lactosylceramide <=> Adenosine 3',5'-bisphosphate + Lactosylceramide sulfate (R12960, EC 2.8.2.11). Catalysed by galactosylceramide sulfotransferase: GAL3ST1.
Lactosylceramide sulfate => Lactosylceramide. Lactosylceramide sulfate + H2O <=> Lactosylceramide + Sulfate (R12961, EC 3.1.6.8). Catalysed by arylsulfatase A: ARSA.
Sphingosine 1-phosphate => Sphingosine. Sphingosine 1-phosphate + H2O <=> Sphingosine + Orthophosphate (R06521, EC 3.1.3.4). Catalysed by phospholipid phosphatase: PLPP1, PLPP2, PLPP3; sphingosine-1-phosphate phosphatase 1: SGPP1; sphingosine-1-phosphate phosphotase 2: SGPP2.
GM4 => Galactosylceramide. Galactosylceramide + N-Acetylneuraminate <=> GM4 + H2O (R04018, EC 3.2.1.18). Catalysed by sialidase-2/3/4: NEU4 (118171327), NEU2 (118171750).
alpha-D-Galactosyl-(1->4)-beta-D-galactosyl-(1->4)-beta-D-glucosyl-(1<->1)-ceramide => Lactosylceramide. alpha-D-Galactosyl-(1->4)-beta-D-galactosyl-(1->4)-beta-D-glucosyl-(1<->1)-ceramide + H2O <=> D-Galactose + Lactosylceramide (R03618, EC 3.2.1.22). Catalysed by alpha-galactosidase: GLA.
D-Galactosyl-N-acetyl-D-galactosaminyl-(N-acetylneuraminyl)-D-galactosyl-D-glucosylceramide => N-Acetyl-D-galactosaminyl-(N-acetylneuraminyl)-D-galactosyl-D-glucosylceramide. D-Galactosyl-N-acetyl-D-galactosaminyl-(N-acetylneuraminyl)-D-galactosyl-D-glucosylceramide + H2O <=> N-Acetyl-D-galactosaminyl-(N-acetylneuraminyl)-D-galactosyl-D-glucosylceramide + D-Galactose (R04633, EC 3.2.1.23). Catalysed by beta-galactosidase: GLB1.
GM3 => Lactosylceramide. Lactosylceramide + N-Acetylneuraminate <=> GM3 + H2O (R03491, EC 3.2.1.18). Catalysed by sialidase-2/3/4: NEU4, NEU2.
GA1 => GA2. GA1 + H2O <=> GA2 + D-Galactose (R05112, EC 3.2.1.23). Catalysed by beta-galactosidase: GLB1.
D-Glucosylsphingosine => Sphingosine. D-Glucosylsphingosine + H2O <=> D-Glucose + Sphingosine (R13178, EC 3.2.1.45). Catalysed by non-lysosomal glucosylceramidase: GBA2.

## Modules complete in this genome
Lactosylceramide biosynthesis (M00066)
Sphingosine biosynthesis (M00099)
Sulfoglycolipids biosynthesis, ceramide/1-alkyl-2-acylglycerol => sulfatide/seminolipid (M00067)
Ceramide biosynthesis (M00094)
